5-phospho-alpha-D-ribose 1-diphosphate biosynthesis in Kytococcus sedentarius DSM 20547

Class: Metabolic intermediate biosynthesis. Proteins placed by automatic annotation (unreviewed entries).

Sub-pathway: 5-phospho-alpha-D-ribose 1-diphosphate from D-ribose 5-phosphate (route I)
Step 1 of 1: ribose-phosphate diphosphokinase (EC 2.7.6.1). Genes: prs (Ksed_03490, C7NK38)
  D-ribose 5-phosphate + ATP = 5-phospho-alpha-D-ribose 1-diphosphate + AMP + H(+) [RHEA:15609]
